L-threonine degradation via oxydo-reductase pathway in Myroides guanonis

Class: Amino-acid degradation. Proteins placed by automatic annotation (unreviewed entries).

Sub-pathway: glycine from L-threonine
Step 2 of 2: glycine C-acetyltransferase (EC 2.3.1.29). Genes: kbl (SAMN04487893_1199, A0A1I3UND3)
  glycine + acetyl-CoA = (2S)-2-amino-3-oxobutanoate + CoA [RHEA:20736]
